Organism: Trochodendron aralioides
Source: MapMan bin assignment (PLAZA 5.0)

Genes assigned to this bin (3):
- TAR375G0365
- TAR626G0815
- TAR627G1095

MapMan bin: Protein biosynthesis > translation initiation > Pre-Initiation Complex (PIC) module > eIF3 mRNA-to-PIC binding complex > component eIF3d
Identifier: 17.4.1.3.4
Parent bin: Protein biosynthesis > translation initiation > Pre-Initiation Complex (PIC) module > eIF3 mRNA-to-PIC binding complex
